Organism: Arabidopsis thaliana
Source: MapMan bin assignment (PLAZA 5.0)

Genes assigned to this bin (1):
- NMNAT (nicotinate/nicotinamide mononucleotide adenyltransferase)

MapMan bin: Coenzyme metabolism > NAD/NADP biosynthesis > nicotinamide/nicotinate mononucleotide adenylyltransferase
Identifier: 7.9.3
Parent bin: Coenzyme metabolism > NAD/NADP biosynthesis
